7,8-dihydroneopterin triphosphate biosynthesis in Lepisosteus oculatus

Class: Cofactor biosynthesis. Proteins placed by automatic annotation (unreviewed entries).

Sub-pathway: 7,8-dihydroneopterin triphosphate from GTP
Step 1 of 1: GTP cyclohydrolase I (EC 3.5.4.16). Genes: ENSLOCG00000012096.1 (W5N2M9), ENSLOCG00000016326.1 (W5NHP8)
  GTP + H2O = 7,8-dihydroneopterin 3'-triphosphate + formate + H(+) [RHEA:17473]
